Organism: Citrus clementina
Source: MapMan bin assignment (PLAZA 5.0)

Genes assigned to this bin (1):
- LOC18051328 (uncharacterized LOC18051328)

MapMan bin: Cellular respiration > oxidative phosphorylation > NADH dehydrogenase complex > non-core modules > component NDUFC2
Identifier: 2.4.1.4.7
Parent bin: Cellular respiration > oxidative phosphorylation > NADH dehydrogenase complex > non-core modules
